Amino acid metabolism > biosynthesis > aspartate family > aspartate-derived amino acids > methionine > S-methylmethionine cycle
Lolium perenne, MapMan bin assignment (PLAZA 5.0)

Identifier: 4.1.2.2.6.3
Parent bin: Amino acid metabolism > biosynthesis > aspartate family > aspartate-derived amino acids > methionine
Child terms with annotated genes: Amino acid metabolism > biosynthesis > aspartate family > aspartate-derived amino acids > methionine > S-methylmethionine cycle > homocysteine S-methyltransferase (4); Amino acid metabolism > biosynthesis > aspartate family > aspartate-derived amino acids > methionine > S-methylmethionine cycle > methionine S-methyltransferase (2)

Amino acid metabolism > biosynthesis > aspartate family > aspartate-derived amino acids > methionine > S-methylmethionine cycle > homocysteine S-methyltransferase (4):
V3.Lp_chr4_0G29620, V3.Lp_chr5_0G1814, V3.Lp_chr3_0G19650, V3.Lp_chr2_0G11982

Amino acid metabolism > biosynthesis > aspartate family > aspartate-derived amino acids > methionine > S-methylmethionine cycle > methionine S-methyltransferase (2):
V3.Lp_chr1_0G124, V3.Lp_chr5_0G8126
